Virion - Herpesvirus - Cryptotermes secundus (drywood termite)
KEGG pathway csec03266
Organism: Cryptotermes secundus (drywood termite) (Eukaryotes > Animals > Insects > other Insecta)
Genes are placed on KEGG's reference pathway by orthology. The organism may not use every step.
Class: Genetic Information Processing > Information processing in viruses

Genes:
111864772: LOW QUALITY PROTEIN: insulin-degrading enzyme-like [K01408; EC 3.4.24.56]
117282033: insulin-degrading enzyme-like [K01408; EC 3.4.24.56]
Lerp (111867488): cation-independent mannose-6-phosphate receptor isoform X1 [K06564]
